A KEGG organism pathway
Organism: Cycloclasticus zancles (Prokaryotes > Bacteria > other Gammaproteobacteria > Cycloclasticus)
Projected from a reference pathway through KEGG orthologs, so not all of it need apply to this organism.

[Interactions and regulation (reference wiring, genes placed by orthology)]
* CYCME_0427 [crp] induces expression of CYCME_1376 [zur].

[Genes]
* CYCME_0907: Host factor I protein [K03666]
* CYCME_0423: Anthranilate synthase component I [K01657; EC 4.1.3.27]
* CYCME_0424: Anthranilate synthase component II [K01658; EC 4.1.3.27]
* CYCME_0081: 3-deoxy-D-arabino-heptolosonate-7-phosphate synthetase [K01626; EC 2.5.1.54]
* CYCME_3006: Conjugal transfer protein TrbB [K20527; EC 7.4.2.8]
* CYCME_3007: Conjugal transfer protein TrbC [K20528]
* CYCME_3008: Conjugal transfer protein TrbD [K20529]
* CYCME_3009: Conjugal transfer protein TrbE [K20530; EC 7.4.2.8]
* CYCME_3014: Conjugal transfer protein TrbJ [K20266]
* CYCME_3016: Conjugal transfer protein TrbL [K07344]
* CYCME_3010: Conjugal transfer protein TrbF [K20531]
* CYCME_3011: Conjugal transfer protein TrbG [K20532]
* CYCME_3012: Conjugal transfer protein TrbH [K20267]
* CYCME_3013: Conjugal transfer protein TrbI [K20533]
* fadD (CYCME_0834): Long-chain acyl-CoA synthetase [K01897; EC 6.2.1.3]
* fadD2 (CYCME_1895): Long-chain acyl-CoA synthetase [K01897; EC 6.2.1.3]
* CYCME_1766: Long-chain acyl-CoA synthetase [K01897; EC 6.2.1.3]
* CYCME_0427: cAMP-binding protein - catabolite gene activator and regulatory subunit of cAMP-dependent protein kinase [K10914]
* CYCME_1376: Fe2+/Zn2+ uptake regulation protein [K09823]
* ribD (CYCME_0870): Diaminohydroxyphosphoribosylaminopyrimidine deaminase / 5-amino-6-(5-phosphoribosylamino)uracil reductase [K11752; EC 3.5.4.26, 1.1.1.193]
* CYCME_1681: Membrane protein [K09936]
* CYCME_0976: RND efflux system outer membrane lipoprotein [K18139]
* CYCME_1659: ABC-type oligopeptide transport system, periplasmic component [K02035]
* CYCME_1658: Peptide ABC transporter permease [K02033]
* CYCME_1657: Peptide ABC transporter permease [K02034]
* CYCME_1655: ABC-type dipeptide/oligopeptide/nickel transport system, ATPase component [K02031]
* CYCME_2570: Protein translocase subunit YidC [K03217]
* CYCME_0732: Preprotein translocase subunit SecE [K03073]
* CYCME_1017: Preprotein translocase subunit SecG [K03075]
* CYCME_0765: Preprotein translocase subunit secY [K03076]
* CYCME_1161: Preprotein translocase subunit YajC [K03210]
* CYCME_2273: Preprotein translocase subunit SecA [K03070; EC 7.4.2.8]
* CYCME_0646: Signal recognition particle-docking protein FtsY [K03110]
* secB (CYCME_0033): Preprotein translocase subunit SecB [K03071]
* CYCME_1730: Signal recognition particle protein [K03106; EC 3.6.5.4]

Name of this pathway: Quorum sensing - Cycloclasticus zancles
KEGG pathway cza02024
Class: Cellular Processes > Cellular community - prokaryotes
